Glycosylphosphatidylinositol-anchor biosynthesis in Dyella psychrodurans

Class: Glycolipid biosynthesis. Proteins placed by automatic annotation (unreviewed entries).

Other members. Genes: DWU99_07930 (A0A370XAH6)
